Mucin type O-glycan biosynthesis - Desmodus rotundus (common vampire bat)
KEGG pathway dro00512
Organism: Desmodus rotundus (common vampire bat) (Eukaryotes > Animals > Mammals > Chiroptera)
Projected from a reference pathway through KEGG orthologs, so not all of it need apply to this organism.
Class: Metabolism > Glycan biosynthesis and metabolism

O-glycan biosynthesis, mucin type core (module M00056, partly present)
1. [Protein]-L-serine + UDP-N-acetyl-D-galactosamine => Tn antigen. UDP-N-acetyl-D-galactosamine + [Protein]-L-serine <=> UDP + Tn antigen (R05907, EC 2.4.1.41). Catalysed by polypeptide N-acetylgalactosaminyltransferase: GALNT14 (112298120), GALNT8 (112302734), GALNT18 (112303273), GALNT12 (112304372), GALNT2 (112305872), GALNT11 (112308267), GALNTL5 (112308314), GALNT15 (112309640), GALNT9 (112310433), GALNT16 (112311569), GALNT7 (112312220), GALNTL6 (112312539), GALNT17 (112314860), GALNT4 (112314950), GALNT6 (112318255), GALNT10 (112319615), GALNT3 (112322258), GALNT5 (112322261), GALNT13 (112322269), GALNT1 (112322990).
2. Tn antigen => Thomsen-Friedenreich antigen. UDP-D-galactose + Tn antigen <=> UDP + Thomsen-Friedenreich antigen (R05908, EC 2.4.1.122). Catalysed by glycoprotein-N-acetylgalactosamine 3-beta-galactosyltransferase: C1GALT1 (112319804); C1GALT1-specific chaperone 1: C1GALT1C1 (112310610).
3. Thomsen-Friedenreich antigen => (Gal)1 (GalNAc)1 (GlcNAc)1 (Ser/Thr)1. UDP-N-acetyl-D-glucosamine + Thomsen-Friedenreich antigen <=> UDP + G00025 (R05912, EC 2.4.1.102). Catalysed by beta-1,3-galactosyl-O-glycosyl-glycoprotein beta-1,6-N-acetylglucosaminyltransferase: GCNT1 (112300312); N-acetylglucosaminyltransferase 3, mucin type: GCNT3 (112311486); beta-1,6-N-acetylglucosaminyltransferase 4: GCNT4 (112307438).
4. From the product of step 1: Tn antigen => (GalNAc)1 (GlcNAc)1 (Ser/Thr)1. Reaction R05909. No gene is listed for this step.
5. (GalNAc)1 (GlcNAc)1 (Ser/Thr)1 => (GalNAc)1 (GlcNAc)2 (Ser/Thr)1. UDP-N-acetyl-D-glucosamine + G00028 <=> UDP + G00029 (R05915, EC 2.4.1.148). Catalysed by N-acetylglucosaminyltransferase 3, mucin type: GCNT3.
6. From the product of step 1: Tn antigen => (GalNAc)1 (GlcNAc)1 (Ser/Thr)1. UDP-N-acetyl-D-glucosamine + Tn antigen <=> UDP + G00031 (R05910, EC 2.4.1.102). Catalysed by beta-1,3-galactosyl-O-glycosyl-glycoprotein beta-1,6-N-acetylglucosaminyltransferase: GCNT1.

Further reactions
- Tn antigen => Sialyl-Tn antigen. CMP-N-acetylneuraminate + Tn antigen <=> CMP + Sialyl-Tn antigen (R05911, EC 2.4.3.3). Catalysed by alpha-N-acetylgalactosaminide alpha-2,6-sialyltransferase (sialyltransferase 7A): ST6GALNAC1 (112298677).
- Thomsen-Friedenreich antigen => Sialyl T antigen. CMP-N-acetylneuraminate + Thomsen-Friedenreich antigen <=> CMP + Sialyl T antigen (R05913, EC 2.4.3.4). Catalysed by beta-galactoside alpha-2,3-sialyltransferase (sialyltransferase 4A): ST3GAL1 (112315489); beta-galactoside alpha-2,3-sialyltransferase (sialyltransferase 4B): ST3GAL2 (112300760).
- Sialyl T antigen => (Gal)1 (GalNAc)1 (Neu5Ac)2 (Ser/Thr)1. CMP-N-acetylneuraminate + Sialyl T antigen <=> CMP + G00027 (R05914, EC 2.4.3.3, 2.4.3.7). Catalysed by N-acetylgalactosaminide alpha-2,6-sialyltransferase (sialyltransferase 7C): ST6GALNAC3 (112309356); N-acetylgalactosaminide alpha-2,6-sialyltransferase (sialyltransferase 7D): ST6GALNAC4 (112306353); alpha-N-acetylgalactosaminide alpha-2,6-sialyltransferase (sialyltransferase 7A): ST6GALNAC1; alpha-N-acetylgalactosaminide alpha-2,6-sialyltransferase (sialyltransferase 7B): ST6GALNAC2 (112298676).
- Thomsen-Friedenreich antigen => (Gal)1 (GalNAc)1 (Neu5Ac)1 (Ser/Thr)1. CMP-N-acetylneuraminate + Thomsen-Friedenreich antigen <=> CMP + G10794 (R12704, EC 2.4.3.3). Catalysed by alpha-N-acetylgalactosaminide alpha-2,6-sialyltransferase (sialyltransferase 7A): ST6GALNAC1; alpha-N-acetylgalactosaminide alpha-2,6-sialyltransferase (sialyltransferase 7B): ST6GALNAC2.
- Thomsen-Friedenreich antigen => (Gal)1 (GalNAc)1 (GlcNAc)1 (Ser/Thr)1. UDP-N-acetyl-D-glucosamine + Thomsen-Friedenreich antigen <=> UDP + G13153 (R12705). Catalysed by beta-1,3-N-acetylglucosaminyltransferase 3: B3GNT3 (112305269).
- (GalNAc)1 (GlcNAc)1 (Ser/Thr)1 => (Gal)1 (GalNAc)1 (GlcNAc)1 (Ser/Thr)1. UDP-D-galactose + G00031 <=> UDP + G00032 (R07628, EC 2.4.1.-). Catalysed by beta-1,4-galactosyltransferase 5: B4GALT5 (112304173).
